UDP-N-acetyl-alpha-D-glucosamine biosynthesis in Streptomyces argyrophylli

Class: Nucleotide-sugar biosynthesis. Proteins placed by automatic annotation (unreviewed entries).

Sub-pathway: UDP-N-acetyl-alpha-D-glucosamine from N-acetyl-alpha-D-glucosamine 1-phosphate
Step 1 of 1: UDP-N-acetylglucosamine diphosphorylase (EC 2.7.7.23); glucosamine-1-phosphate N-acetyltransferase (EC 2.3.1.157). Genes: glmU (HKX69_20150, A0A6M4PLV0)
  N-acetyl-alpha-D-glucosamine 1-phosphate + UTP + H(+) = UDP-N-acetyl-alpha-D-glucosamine + diphosphate [RHEA:13509]
  alpha-D-glucosamine 1-phosphate + acetyl-CoA = N-acetyl-alpha-D-glucosamine 1-phosphate + CoA + H(+) [RHEA:13725]
